L-lysine biosynthesis via AAA pathway in Cladophialophora bantiana CBS 173.52

Class: Amino-acid biosynthesis. Proteins placed by automatic annotation (unreviewed entries).

Sub-pathway: L-alpha-aminoadipate from 2-oxoglutarate
Step 1 of 5: homocitrate synthase (EC 2.3.3.14). Genes: Z519_06092 (A0A0D2G4C1)
  acetyl-CoA + 2-oxoglutarate + H2O = (2R)-homocitrate + CoA + H(+) [RHEA:12929]
Step 3 of 5: homoaconitate hydratase (EC 4.2.1.36). Genes: Z519_02340 (A0A0D2IJM6)
  (2R,3S)-homoisocitrate = cis-homoaconitate + H2O [RHEA:15485]

Sub-pathway: L-lysine from L-alpha-aminoadipate (fungal route)
Step 1 of 3: L-2-aminoadipate reductase (EC 1.2.1.95); L-aminoadipate-semialdehyde dehydrogenase (EC 1.2.1.31). Genes: Z519_08934 (A0A0D2HHN0)
  (S)-2-amino-6-oxohexanoate + AMP + diphosphate + NADP(+) = L-2-aminoadipate + NADPH + ATP + H(+) [RHEA:46936]
  (S)-2-amino-6-oxohexanoate + NADP(+) + H2O = L-2-aminoadipate + NADPH + 2 H(+) [RHEA:12304]
  (S)-2-amino-6-oxohexanoate + NAD(+) + H2O = L-2-aminoadipate + NADH + 2 H(+) [RHEA:12308]
Step 3 of 3: saccharopine dehydrogenase (NAD(+), L-lysine-forming) (EC 1.5.1.7). Genes: Z519_10373 (A0A0D2HWF3)
  L-saccharopine + NAD(+) + H2O = L-lysine + 2-oxoglutarate + NADH + H(+) [RHEA:12440]
